# Phytohormone action > ethylene > perception and signal transduction > signal transducer (EIN2)

Organism: Lonicera japonica
Source: MapMan bin assignment (PLAZA 5.0)

Genes assigned to this bin (2):
- Lj2C113T5
- Lj3C982T5

Identifier: 11.5.2.6
Parent bin: Phytohormone action > ethylene > perception and signal transduction
